Tyrosine metabolism in Vibrio coralliilyticus OCN014
Subsystem of EMBL GEMs Vibrio coralliilyticus OCN014, a genome-scale metabolic model of Vibrio coralliilyticus OCN014. It holds 5 reactions and 4 genes.
The model file names no subsystems; reactions are grouped by the subsystem or pathway that their identifiers have in BiGG, VMH, KEGG or MetaCyc, so a group may be only a fragment of its pathway.

- 3-(4-Hydroxyphenyl)pyruvate + O2 → CO2 + Homogentisate in the cytosol. 4 Hydroxyphenylpyruvateoxygen oxidoreductase (EC 1.13.11.27), encoded by hppD.
- O2 + Homogentisate → H+ + 4 Maleylacetoacetate in the cytosol. Homogentisateoxygen 1 2 oxidoreductase  decyclizing (EC 1.13.11.5), encoded by P6988_RS12160.
- 4 Maleylacetoacetate → 4 Fumarylacetoacetate in the cytosol. Maleylacetoacetate isomerase (EC 5.2.1.2), encoded by WP_019275646.1.
- H2O + 4 Fumarylacetoacetate → Acetoacetate + Fumarate + H+ in the cytosol. Fumarylacetoacetase (EC 3.7.1.2), no gene assigned.
- 2-Hydroxyhepta-2-4-dienedioate ⇌ 2-Oxohept-3-ene-1,7-dioate in the cytosol. 2-hydroxyhepta-2,4-diene-1,7-dioate isomerase, encoded by WP_040121352.1.

Genes: hppD, P6988_RS12160, WP_040121352.1, WP_019275646.1